XMP biosynthesis via de novo pathway in Wolfiporia cocos MD-104 SS10

Class: Purine metabolism. Proteins placed by automatic annotation (unreviewed entries).

Sub-pathway: XMP from IMP
Step 1 of 1: IMP dehydrogenase (EC 1.1.1.205). Genes: WOLCODRAFT_137581 (A0A2H3JHW3)
  IMP + NAD(+) + H2O = XMP + NADH + H(+) [RHEA:11708]
